Organism: Fragaria vesca
Source: MapMan bin assignment (PLAZA 5.0)

Subgroup 1 (1):
FvH4_4g16490

Subgroup 2 (1):
FvH4_2g30650

Subgroup 3 (1):
FvH4_1g23260

Subgroup 4 (1):
FvH4_1g20720

Subgroup 5 (4):
FvH4_6g20680, FvH4_5g10610, FvH4_1g29170, FvH4_3g26140

Subgroup 6 (1):
FvH4_6g32980

Subgroup 7 (2):
FvH4_3g26930, FvH4_6g21220

Subgroup 8 (3):
FvH4_3g16820, FvH4_5g35500, FvH4_2g37100

Subgroup 9 (2):
FvH4_2g41240, FvH4_1g02230

Subgroup 10 (1):
FvH4_1g01010

Subgroup 11 (1):
FvH4_7g02050

MapMan bin: Protein homeostasis > ubiquitin-proteasome system > ubiquitin-fold protein deconjugation > ubiquitin deconjugation > UBP deubiquitinase activities
Identifier: 19.2.3.1.1
Parent bin: Protein homeostasis > ubiquitin-proteasome system > ubiquitin-fold protein deconjugation > ubiquitin deconjugation
Child terms with annotated genes: Protein homeostasis > ubiquitin-proteasome system > ubiquitin-fold protein deconjugation > ubiquitin deconjugation > UBP deubiquitinase activities > deubiquitinase (UBP1-2) (1); Protein homeostasis > ubiquitin-proteasome system > ubiquitin-fold protein deconjugation > ubiquitin deconjugation > UBP deubiquitinase activities > deubiquitinase (UBP26) (1); Protein homeostasis > ubiquitin-proteasome system > ubiquitin-fold protein deconjugation > ubiquitin deconjugation > UBP deubiquitinase activities > deubiquitinase (UBP27) (1); Protein homeostasis > ubiquitin-proteasome system > ubiquitin-fold protein deconjugation > ubiquitin deconjugation > UBP deubiquitinase activities > deubiquitinase (UBP3-4) (1); Protein homeostasis > ubiquitin-proteasome system > ubiquitin-fold protein deconjugation > ubiquitin deconjugation > UBP deubiquitinase activities > deubiquitinase (UBP5/8-11) (4); Protein homeostasis > ubiquitin-proteasome system > ubiquitin-fold protein deconjugation > ubiquitin deconjugation > UBP deubiquitinase activities > deubiquitinase (UBP6-7) (1); Protein homeostasis > ubiquitin-proteasome system > ubiquitin-fold protein deconjugation > ubiquitin deconjugation > UBP deubiquitinase activities > deubiquitinase (UBP12-13) (2); Protein homeostasis > ubiquitin-proteasome system > ubiquitin-fold protein deconjugation > ubiquitin deconjugation > UBP deubiquitinase activities > deubiquitinase (UBP15-21) (3); Protein homeostasis > ubiquitin-proteasome system > ubiquitin-fold protein deconjugation > ubiquitin deconjugation > UBP deubiquitinase activities > deubiquitinase (UBP22) (2); Protein homeostasis > ubiquitin-proteasome system > ubiquitin-fold protein deconjugation > ubiquitin deconjugation > UBP deubiquitinase activities > deubiquitinase (UBP23) (1); Protein homeostasis > ubiquitin-proteasome system > ubiquitin-fold protein deconjugation > ubiquitin deconjugation > UBP deubiquitinase activities > deubiquitinase (UBP24) (1)
